Arginine and proline metabolism in Klebsiella pneumoniae ERR2221372
Subsystem of AGORA2 Klebsiella pneumoniae ERR2221372, a genome-scale metabolic model of Klebsiella pneumoniae ERR2221372, version 2.01. It holds 37 reactions and 46 genes.
Reactions are grouped by the subsystem they have in other AGORA2 strains.

1. 5-deoxyadenosine nuclosidase
   5-Deoxyadenosine + Water -> 5-deoxyribose + Adenine  (cytoplasm)

2. acetylglutamate kinase, EC 2.7.2.8
   N-acetyl-L-glutamate(2-) + ATP -> N-acetyl-L-gamma-glutamyl phosphate(3-) + ADP  (cytoplasm)
   Genes: ERR2221372.contigs.RAST.CDS.381

3. Trans-aconitate methyltransferase, EC 2.1.1.144
   trans-Aconitate + S-Adenosyl-L-methionine -> E-3-carboxy-2-pentenedioate 6-methyl ester + S-Adenosyl-L-homocysteine  (cytoplasm)
   Genes: ERR2221372.contigs.RAST.CDS.5017

4. acetylornithine transaminase, EC 2.6.1.11
   N(2)-acetyl-L-ornithine + 2-Oxoglutarate <-> 2-acetamido-5-oxopentanoate + L-glutamate  (cytoplasm)
   Genes: ERR2221372.contigs.RAST.CDS.3749

5. glutamate 5-kinase, EC 2.7.2.11
   ATP + L-glutamate -> ADP + L-Glutamate 5-phosphate  (cytoplasm)
   Genes: ERR2221372.contigs.RAST.CDS.1502

6. Glutamate-5-semialdehyde dehydrogenase, reversible, EC 1.2.1.41
   L-Glutamate 5-phosphate + proton + Nicotinamide adenine dinucleotide phosphate - reduced <-> L-Glutamate 5-semialdehyde + Nicotinamide adenine dinucleotide phosphate + hydrogenphosphate  (cytoplasm)
   Genes: ERR2221372.contigs.RAST.CDS.1503

7. Adenosylmethionine Decarboxylase, EC 4.1.1.50
   S-Adenosyl-L-methionine + proton -> S-Adenosylmethioninamine + Carbon dioxide  (cytoplasm)
   Genes: ERR2221372.contigs.RAST.CDS.2718

8. allophanate hydrolase, EC 3.5.1.54
   Allophanate + Water + 3 proton -> 2 Carbon dioxide + 2 Ammonium  (cytoplasm)
   Genes: ERR2221372.contigs.RAST.CDS.888 and ERR2221372.contigs.RAST.CDS.887

9. amidase, EC 3.5.1.4
   4-Guanidinobutanamide + Water -> 4-Guanidinobutanoate + Ammonium  (cytoplasm)
   Genes: ERR2221372.contigs.RAST.CDS.1553 or ERR2221372.contigs.RAST.CDS.946

10. amidase, EC 3.5.1.4
   Water + 2-Phenylacetamide -> Ammonium + phenylacetate  (cytoplasm)
   Genes: ERR2221372.contigs.RAST.CDS.946 or ERR2221372.contigs.RAST.CDS.1553

11. amidase, EC 3.5.1.4
   Acetamide + Water -> Acetate + Ammonium  (cytoplasm)
   Genes: ERR2221372.contigs.RAST.CDS.946 or ERR2221372.contigs.RAST.CDS.1553

12. amidase, EC 3.5.1.4
   Acrylamide + Water -> acrylate + Ammonium  (cytoplasm)
   Genes: ERR2221372.contigs.RAST.CDS.1553 or ERR2221372.contigs.RAST.CDS.946

13. arginine decarboxylase, EC 4.1.1.19
   L-arginine + proton -> agmatinium(2+) + Carbon dioxide  (cytoplasm)
   Genes: ERR2221372.contigs.RAST.CDS.115

14. agmatinase, EC 3.5.3.11
   agmatinium(2+) + Water -> Putrescine + Urea  (cytoplasm)
   Genes: ERR2221372.contigs.RAST.CDS.114

15. Putrescine Transaminase, EC 2.6.1.29
   2-Oxoglutarate + Putrescine -> 4-Aminobutanal + L-glutamate  (cytoplasm)
   Genes: ERR2221372.contigs.RAST.CDS.1686

16. urease, EC 3.5.1.5
   Water + 2 proton + Urea -> Carbon dioxide + 2 Ammonium  (cytoplasm)
   Genes: (ERR2221372.contigs.RAST.CDS.1631 and ERR2221372.contigs.RAST.CDS.1632 and ERR2221372.contigs.RAST.CDS.1630) or (ERR2221372.contigs.RAST.CDS.1633 and ERR2221372.contigs.RAST.CDS.1635 and ERR2221372.contigs.RAST.CDS.1629 and ERR2221372.contigs.RAST.CDS.1634)

17. Arginine succinyltransferase, EC 2.3.1.109
   L-arginine + Succinyl-CoA -> Coenzyme A + proton + N2-Succinyl-L-arginine  (cytoplasm)
   Genes: ERR2221372.contigs.RAST.CDS.3384 or ERR2221372.contigs.RAST.CDS.552

18. Succinylarginine dihydrolase, EC 2.6.1.69
   2 Water + 2 proton + N2-Succinyl-L-arginine -> Carbon dioxide + 2 Ammonium + N2-Succinyl-L-ornithine  (cytoplasm)
   Genes: ERR2221372.contigs.RAST.CDS.554 or ERR2221372.contigs.RAST.CDS.3382

19. Succinylornithine transaminase, EC 2.6.1.81
   2-Oxoglutarate + N2-Succinyl-L-ornithine -> L-glutamate + N2-Succinyl-L-glutamate 5-semialdehyde  (cytoplasm)
   Genes: ERR2221372.contigs.RAST.CDS.3385 or ERR2221372.contigs.RAST.CDS.551

20. Succinylglutamic semialdehyde dehydrogenase, EC 1.2.1.71
   Water + Nicotinamide adenine dinucleotide + N2-Succinyl-L-glutamate 5-semialdehyde -> 2 proton + Nicotinamide adenine dinucleotide - reduced + N2-Succinyl-L-glutamate  (cytoplasm)
   Genes: ERR2221372.contigs.RAST.CDS.3383 or ERR2221372.contigs.RAST.CDS.553

21. Succinylglutamate desuccinylase, EC 3.5.1.96
   Water + N2-Succinyl-L-glutamate -> L-glutamate + Succinate  (cytoplasm)
   Genes: ERR2221372.contigs.RAST.CDS.555 or ERR2221372.contigs.RAST.CDS.3381

22. L-Erythro-4-Hydroxyglutamate:2-Oxoglutarate Aminotransferase, EC 2.6.1.1
   2-Oxoglutarate + erythro-4-hydroxy-L-glutamate(1-) -> 4-hydroxy-2-oxoglutarate(2-) + L-glutamate  (cytoplasm)
   Genes: ERR2221372.contigs.RAST.CDS.653 or ERR2221372.contigs.RAST.CDS.3220 or ERR2221372.contigs.RAST.CDS.652 or ERR2221372.contigs.RAST.CDS.2019 or ERR2221372.contigs.RAST.CDS.1335

23. 2-dehydro-3-deoxy-phosphogluconate aldolase, EC 4.1.2.14
   4-hydroxy-2-oxoglutarate(2-) <-> glyoxylate + Pyruvate  (cytoplasm)
   Genes: (ERR2221372.contigs.RAST.CDS.4276 or ERR2221372.contigs.RAST.CDS.1103) and ERR2221372.contigs.RAST.CDS.4276

24. gamma-glutamyl-gamma aminobutyric acid dehydrogenase, EC 1.2.1.-
   gamma-glutamyl-gamma-butyraldehyde + Water + Nicotinamide adenine dinucleotide phosphate <-> gamma-glutamyl-gamma aminobutyric acid + 2 proton + Nicotinamide adenine dinucleotide phosphate - reduced  (cytoplasm)
   Genes: ERR2221372.contigs.RAST.CDS.1966

25. Gamma-glutamyl-gamma aminobutyric acid dehydrogenase, NAD, EC 1.2.1.-
   gamma-glutamyl-gamma-butyraldehyde + Water + Nicotinamide adenine dinucleotide <-> gamma-glutamyl-gamma aminobutyric acid + 2 proton + Nicotinamide adenine dinucleotide - reduced  (cytoplasm)
   Genes: ERR2221372.contigs.RAST.CDS.1966

26. methylthioadenosine nucleosidase, EC 3.2.2.16
   5-Methylthioadenosine + Water -> 5-Methylthio-D-ribose + Adenine  (cytoplasm)
   Genes: ERR2221372.contigs.RAST.CDS.2665 and ERR2221372.contigs.RAST.CDS.2665

27. 5-methylthioribose kinase, EC 2.7.1.100
   5-Methylthio-D-ribose + ATP -> 5-Methylthio-5-deoxy-D-ribose 1-phosphate + ADP + proton  (cytoplasm)
   Genes: ERR2221372.contigs.RAST.CDS.980

28. 5-Methylthioribose-1-Phosphate Isomerase, EC 5.3.1.23
   5-Methylthio-5-deoxy-D-ribose 1-phosphate <-> 5-Methylthio-5-deoxy-D-ribulose 1-phosphate  (cytoplasm)
   Genes: ERR2221372.contigs.RAST.CDS.979

29. 5-Methylthio-5-Deoxy-D-Ribulose 1-Phosphate Dehydratase, EC 4.2.1.109
   5-Methylthio-5-deoxy-D-ribulose 1-phosphate -> 2,3-diketo-5-methylthio-1-phosphopentane + Water  (cytoplasm)
   Genes: ERR2221372.contigs.RAST.CDS.971

30. L-ProlineNADP+ 5-oxidoreductase, EC 1.5.1.2
   Nicotinamide adenine dinucleotide phosphate + L-proline <-> 1-Pyrroline-5-carboxylate + 2 proton + Nicotinamide adenine dinucleotide phosphate - reduced  (cytoplasm)
   Genes: ERR2221372.contigs.RAST.CDS.1450

31. L-ProlineNAD+ 5-Oxidoreductase, EC 1.5.1.2, 1.5.99.8
   Nicotinamide adenine dinucleotide + L-proline -> 1-Pyrroline-5-carboxylate + 2 proton + Nicotinamide adenine dinucleotide - reduced  (cytoplasm)
   Genes: ERR2221372.contigs.RAST.CDS.1450

32. Proline Dehydrogenase, EC 1.5.-.-, 1.5.99.8
   Flavin adenine dinucleotide oxidized + L-proline -> 1-Pyrroline-5-carboxylate + Flavin adenine dinucleotide reduced + proton  (cytoplasm)
   Genes: ERR2221372.contigs.RAST.CDS.1941

33. Proline dehydrogenase (trans-4-Hydroxy-L-proline), EC 1.5.99.8
   trans-4-hydroxy-L-proline + Flavin adenine dinucleotide oxidized <-> L-1-Pyrroline-3-hydroxy-5-carboxylate + Flavin adenine dinucleotide reduced + proton  (cytoplasm)
   Genes: ERR2221372.contigs.RAST.CDS.1941

34. Glutathionylspermidine amidase, EC 3.5.1.78
   Glutathionylspermidine + Water -> Reduced glutathione + Spermidine  (cytoplasm)
   Genes: ERR2221372.contigs.RAST.CDS.1578

35. Glutathionylspermidine synthetase, EC 6.3.1.8
   ATP + Reduced glutathione + Spermidine -> ADP + Glutathionylspermidine + proton + hydrogenphosphate  (cytoplasm)
   Genes: ERR2221372.contigs.RAST.CDS.1578

36. Spermidine acetyltransferase, EC 2.3.1.57
   Acetyl-CoA + Spermidine -> N(1)-acetylspermidinium(2+) + Coenzyme A + proton  (cytoplasm)
   Genes: ERR2221372.contigs.RAST.CDS.5097

37. Spermidine acetyltransferase (N8), EC 2.3.1.57, 2.6.1.29
   Acetyl-CoA + Spermidine -> Coenzyme A + proton + N(8)-acetylspermidinium(2+)  (cytoplasm)
   Genes: ERR2221372.contigs.RAST.CDS.5097

Genes: ERR2221372.contigs.RAST.CDS.381, ERR2221372.contigs.RAST.CDS.5017, ERR2221372.contigs.RAST.CDS.3749, ERR2221372.contigs.RAST.CDS.2718, ERR2221372.contigs.RAST.CDS.114, ERR2221372.contigs.RAST.CDS.888, ERR2221372.contigs.RAST.CDS.887, ERR2221372.contigs.RAST.CDS.1553, ERR2221372.contigs.RAST.CDS.946, ERR2221372.contigs.RAST.CDS.115, ERR2221372.contigs.RAST.CDS.3384, ERR2221372.contigs.RAST.CDS.552, ERR2221372.contigs.RAST.CDS.4276, ERR2221372.contigs.RAST.CDS.1103, ERR2221372.contigs.RAST.CDS.653, ERR2221372.contigs.RAST.CDS.3220, ERR2221372.contigs.RAST.CDS.652, ERR2221372.contigs.RAST.CDS.2019, ERR2221372.contigs.RAST.CDS.1335, ERR2221372.contigs.RAST.CDS.1503, ERR2221372.contigs.RAST.CDS.1966, ERR2221372.contigs.RAST.CDS.1502, ERR2221372.contigs.RAST.CDS.1578, ERR2221372.contigs.RAST.CDS.971, ERR2221372.contigs.RAST.CDS.2665, ERR2221372.contigs.RAST.CDS.979, ERR2221372.contigs.RAST.CDS.980, ERR2221372.contigs.RAST.CDS.1450, ERR2221372.contigs.RAST.CDS.1941, ERR2221372.contigs.RAST.CDS.1686, ERR2221372.contigs.RAST.CDS.554, ERR2221372.contigs.RAST.CDS.3382, ERR2221372.contigs.RAST.CDS.555, ERR2221372.contigs.RAST.CDS.3381, ERR2221372.contigs.RAST.CDS.3383, ERR2221372.contigs.RAST.CDS.553, ERR2221372.contigs.RAST.CDS.3385, ERR2221372.contigs.RAST.CDS.551, ERR2221372.contigs.RAST.CDS.5097, ERR2221372.contigs.RAST.CDS.1631, ERR2221372.contigs.RAST.CDS.1632, ERR2221372.contigs.RAST.CDS.1630, ERR2221372.contigs.RAST.CDS.1633, ERR2221372.contigs.RAST.CDS.1635, ERR2221372.contigs.RAST.CDS.1629, ERR2221372.contigs.RAST.CDS.1634